Citric Acid Cycle in Arenimonas composti TR7 09 DSM 18010
Subsystem of EMBL GEMs Arenimonas composti TR7 09 DSM 18010, a genome-scale metabolic model of Arenimonas composti TR7 09 DSM 18010. It holds 10 reactions and 13 genes.
The model file names no subsystems; reactions are grouped by the subsystem or pathway that their identifiers have in BiGG, VMH, KEGG or MetaCyc, so a group may be only a fragment of its pathway.

- Coenzyme A + S Succinyldihydrolipoamide -> Succinyl-CoA + Dihydrolipoamide in the cytosol. Oxoglutarate dehydrogenase (dihydrolipoamide S-succinyltransferase) (EC 2.3.1.61), encoded by WP_026815825.1.
- ATP + Coenzyme A + Succinate <-> ADP + Phosphate + Succinyl-CoA in the cytosol. Succinyl-CoA synthetase (ADP-forming) (EC 6.2.1.5), encoded by WP_026816539.1 and WP_026816540.1.
- Fumarate + H2O <-> L-Malate in the cytosol. Fumarase (EC 4.2.1.2), encoded by WP_026815830.1 or WP_026816017.1.
- L-Malate + Nicotinamide adenine dinucleotide <-> H+ + Nicotinamide adenine dinucleotide - reduced + Oxaloacetate in the cytosol. Malate dehydrogenase (EC 1.1.1.37), encoded by WP_026815629.1 or WP_081683319.1.
- Acetyl-CoA + H2O + Oxaloacetate -> Citrate + Coenzyme A + H+ in the cytosol. Citrate synthase (EC 2.3.3.3), encoded by WP_026816939.1.
- Citrate <-> Isocitrate in the cytosol. Aconitase (EC 4.2.1.3), encoded by WP_026816144.1.
- Cis-Aconitate + H2O <-> Isocitrate in the cytosol. Aconitase (half-reaction B, Isocitrate hydro-lyase) (EC 4.2.1.3), encoded by WP_026816144.1.
- Isocitrate + Nicotinamide adenine dinucleotide phosphate <-> 2-Oxoglutarate + CO2 + Nicotinamide adenine dinucleotide phosphate - reduced in the cytosol. Isocitrate dehydrogenase (NADP) (EC 1.1.1.42), encoded by WP_026817082.1.
- 2-Oxoglutarate + Coenzyme A + Nicotinamide adenine dinucleotide -> CO2 + Nicotinamide adenine dinucleotide - reduced + Succinyl-CoA in the cytosol. 2-Oxogluterate dehydrogenase (EC 2.3.1.61), encoded by (WP_026815824.1 and WP_026815825.1 and WP_026815826.1) or (WP_026815825.1 and WP_026815826.1 and WP_026816430.1).
- Citrate <-> Cis-Aconitate + H2O in the cytosol. Aconitase (half-reaction A, Citrate hydro-lyase) (EC 4.2.1.3), encoded by WP_026816144.1.